Sulfur relay system - Lactobacillus taiwanensis
KEGG pathway lta04122
Organism: Lactobacillus taiwanensis (Prokaryotes > Bacteria > Bacilli > Lactobacillus)
The steps and any description are KEGG's general ones. This genome's genes are matched to them by orthology.
Class: Genetic Information Processing > Folding, sorting and degradation

Interactions and regulation (reference wiring, genes placed by orthology):
* H1A07_05715 [iscS]/H1A07_05880 [iscS] activates thiI.
* thiI binds H1A07_03825 [thiF].

Genes:
* H1A07_05715: cysteine desulfurase [K04487; EC 2.8.1.7]
* H1A07_05880: cysteine desulfurase [K04487; EC 2.8.1.7]
* mnmA (H1A07_05705): tRNA 2-thiouridine(34) synthase MnmA [K00566; EC 2.8.1.13]
* thiI (H1A07_05875): tRNA 4-thiouridine(8) synthase ThiI [K03151; EC 2.8.1.4]
* H1A07_03825: ThiF family adenylyltransferase [K03148; EC 2.7.7.73]
